Riboflavin biosynthesis in Legionella nautarum

Class: Cofactor biosynthesis. Proteins placed by automatic annotation (unreviewed entries).

Sub-pathway: 2-hydroxy-3-oxobutyl phosphate from D-ribulose 5-phosphate
Step 1 of 1: 3,4-dihydroxy-2-butanone-4-phosphate synthase (EC 4.1.99.12); GTP cyclohydrolase II (EC 3.5.4.25). Genes: ribA (Lnau_1052, A0A0W0WUV6)
  D-ribulose 5-phosphate = (2S)-2-hydroxy-3-oxobutyl phosphate + formate + H(+) [RHEA:18457]
  GTP + 4 H2O = 2,5-diamino-6-hydroxy-4-(5-phosphoribosylamino)-pyrimidine + formate + 2 phosphate + 3 H(+) [RHEA:23704]

Sub-pathway: 5-amino-6-(D-ribitylamino)uracil from GTP
Step 2 of 4: diaminohydroxyphosphoribosylaminopyrimidine deaminase (EC 3.5.4.26); 5-amino-6-(5-phosphoribosylamino)uracil reductase (EC 1.1.1.193). Genes: ribD (Lnau_1050, A0A0W0WUT4)
  2,5-diamino-6-hydroxy-4-(5-phosphoribosylamino)-pyrimidine + H2O + H(+) = 5-amino-6-(5-phospho-D-ribosylamino)uracil + NH4(+) [RHEA:21868]
  5-amino-6-(5-phospho-D-ribitylamino)uracil + NADP(+) = 5-amino-6-(5-phospho-D-ribosylamino)uracil + NADPH + H(+) [RHEA:17845]

Not placed at a step:
Other members. Genes: Lnau_2215 (A0A0W0WN21), Lnau_2075 (A0A0W0WN63)
